Alpha-ribazole biosynthesis in Serinicoccus hydrothermalis

Class: Nucleoside biosynthesis. Proteins placed by automatic annotation (unreviewed entries).

Sub-pathway: alpha-ribazole from 5,6-dimethylbenzimidazole
Step 1 of 2: nicotinate-nucleotide--dimethylbenzimidazole phosphoribosyltransferase (EC 2.4.2.21). Genes: cobT (SGUI_2136, A0A1B1NDM0)
  5,6-dimethylbenzimidazole + nicotinate beta-D-ribonucleotide = alpha-ribazole 5'-phosphate + nicotinate + H(+) [RHEA:11196]
